Organism: Aspergillus hiratsukae. Proteins placed by automatic annotation (unreviewed entries).

Other members. Genes: CNMCM5793_009038 (A0A8H6P8Z1), CNMCM5793_008126 (A0A8H6UMX4)

Pathway: protein neddylation (protein modification) in Aspergillus hiratsukae.
